Terpenoid backbone biosynthesis in Lachnospiraceae nov ERR1022341
Subsystem of AGORA2 Lachnospiraceae nov ERR1022341, a genome-scale metabolic model of Lachnospiraceae nov ERR1022341, version 2.01. It holds 14 reactions and 9 genes.
Reactions are grouped by the subsystem they have in other AGORA2 strains.

1. 1-deoxy-D-xylulose 5-phosphate synthase (DXPS), EC 4.1.3.37
   Glyceraldehyde 3-phosphate + H+ + Pyruvate -> CO2 + 1-deoxy-D-xylulose 5-phosphate  (cytoplasm)
   Genes: ERR1022341.contigs.RAST.CDS.3312

2. 1-deoxy-D-xylulose reductoisomerase, reversible (DXPRIr), EC 1.1.1.267
   1-deoxy-D-xylulose 5-phosphate + H+ + NADPH <-> 2-C-methyl-D-erythritol 4-phosphate + NADP+  (cytoplasm)
   Genes: ERR1022341.contigs.RAST.CDS.3400

3. 2-C-methyl-D-erythritol 4-phosphate cytidylyltransferase (MEPCT), EC 2.7.7.60
   2-C-methyl-D-erythritol 4-phosphate + CTP + H+ -> 4-(cytidine 5-diphospho)-2-C-methyl-D-erythritol + Diphosphate  (cytoplasm)
   Genes: ERR1022341.contigs.RAST.CDS.386

4. 4-(cytidine 5-diphospho)-2-C-methyl-D-erythritol kinase (CDPMEK), EC 2.7.1.148
   4-(cytidine 5-diphospho)-2-C-methyl-D-erythritol + ATP -> 2-phospho-4-(cytidine 5-diphospho)-2-C-methyl-D-erythritol + ADP + H+  (cytoplasm)
   Genes: ERR1022341.contigs.RAST.CDS.584

5. 2-C-methyl-D-erythritol 2,4-cyclodiphosphate synthase (MECDPS), EC 4.6.1.12
   2-phospho-4-(cytidine 5-diphospho)-2-C-methyl-D-erythritol -> 2-C-methyl-D-erythritol 2,4-cyclodiphosphate + CMP  (cytoplasm)
   Genes: ERR1022341.contigs.RAST.CDS.3443

6. 2C-methyl-D-erythritol 2,4 cyclodiphosphate dehydratase (MECDPDH2), EC 1.17.7.1
   2-C-methyl-D-erythritol 2,4-cyclodiphosphate + NADH -> 1-hydroxy-2-methyl-2-(E)-butenyl 4-diphosphate + H2O + NAD+  (cytoplasm)
   Genes: ERR1022341.contigs.RAST.CDS.1665

7. 1-hydroxy-2-methyl-2-(E)-butenyl 4-diphosphate reductase (dmpp) (DMPPS), EC 1.17.1.2
   1-hydroxy-2-methyl-2-(E)-butenyl 4-diphosphate + H+ + NADH -> Dimethylallyl diphosphate + H2O + NAD+  (cytoplasm)
   Genes: ERR1022341.contigs.RAST.CDS.2987 or ERR1022341.contigs.RAST.CDS.2988

8. 4-hydroxy-3-methylbut-2-enyl diphosphate reductase (NADP), reversible (DMPPS2r), EC 1.17.1.2
   1-hydroxy-2-methyl-2-(E)-butenyl 4-diphosphate + H+ + NADPH <-> Dimethylallyl diphosphate + H2O + NADP+  (cytoplasm)
   Genes: ERR1022341.contigs.RAST.CDS.2988 or ERR1022341.contigs.RAST.CDS.2987

9. 1-hydroxy-2-methyl-2-(E)-butenyl 4-diphosphate reductase (ipdp) (IPDPS), EC 1.17.1.2
   1-hydroxy-2-methyl-2-(E)-butenyl 4-diphosphate + H+ + NADH -> H2O + Isopentenyl diphosphate + NAD+  (cytoplasm)
   Genes: ERR1022341.contigs.RAST.CDS.2987 or ERR1022341.contigs.RAST.CDS.2988

10. geranylgeranyltranstransferase (GGTT), EC 2.5.1.81
   2-trans,6-trans,10-trans-geranylgeranyl diphosphate(3-) + Isopentenyl diphosphate -> all-trans-Pentaprenyl diphosphate + Diphosphate  (cytoplasm)
   Genes: ERR1022341.contigs.RAST.CDS.2693

11. trans-pentaprenyltranstransferase (PPTT), EC 2.5.1.90
   Isopentenyl diphosphate + all-trans-Pentaprenyl diphosphate -> all-trans-Hexaprenyl diphosphate + Diphosphate  (cytoplasm)
   Genes: ERR1022341.contigs.RAST.CDS.2693

12. trans-hexaprenyltranstransferase (HEXTT), EC 2.5.1.30
   all-trans-Hexaprenyl diphosphate + Isopentenyl diphosphate -> all-trans-Heptaprenyl diphosphate + Diphosphate  (cytoplasm)
   Genes: unknown gene and ERR1022341.contigs.RAST.CDS.2693

13. all-trans-Heptaprenyltransferase (HETT), EC 2.5.1.90
   all-trans-Heptaprenyl diphosphate + Isopentenyl diphosphate -> all-trans-Octaprenyl diphosphate + Diphosphate  (cytoplasm)

14. isopentenyl-diphosphateNAD(P)+ oxidoreductase (IPDPS2), EC 1.17.1.2
   1-hydroxy-2-methyl-2-(E)-butenyl 4-diphosphate + H+ + NADPH -> H2O + Isopentenyl diphosphate + NADP+  (cytoplasm)
   Genes: ERR1022341.contigs.RAST.CDS.2988 or ERR1022341.contigs.RAST.CDS.2987

Genes: ERR1022341.contigs.RAST.CDS.584, ERR1022341.contigs.RAST.CDS.2987, ERR1022341.contigs.RAST.CDS.2988, ERR1022341.contigs.RAST.CDS.3400, ERR1022341.contigs.RAST.CDS.3312, ERR1022341.contigs.RAST.CDS.2693, ERR1022341.contigs.RAST.CDS.1665, ERR1022341.contigs.RAST.CDS.3443, ERR1022341.contigs.RAST.CDS.386